1,4-dihydroxy-2-naphthoate biosynthesis in Xenorhabdus cabanillasii

Class: Quinol/quinone metabolism. Proteins placed by automatic annotation (unreviewed entries).

Sub-pathway: 1,4-dihydroxy-2-naphthoate from chorismate
Step 1 of 7: isochorismate synthase (EC 5.4.4.2). Genes: menF (BDD26_2570, A0A3D9UE42)
  chorismate = isochorismate [RHEA:18985]
Step 2 of 7: 2-succinyl-5-enolpyruvyl-6-hydroxy-3-cyclohexene-1-carboxylic-acid synthase (EC 2.2.1.9). Genes: menD (BDD26_2571, A0A3D9UH80)
  isochorismate + 2-oxoglutarate + H(+) = 5-enolpyruvoyl-6-hydroxy-2-succinyl-cyclohex-3-ene-1-carboxylate + CO2 [RHEA:25593]
Step 3 of 7: 2-succinyl-6-hydroxy-2,4-cyclohexadiene-1-carboxylate synthase (EC 4.2.99.20). Genes: menH (BDD26_2572, A0A3D9UP32)
  5-enolpyruvoyl-6-hydroxy-2-succinyl-cyclohex-3-ene-1-carboxylate = (1R,6R)-6-hydroxy-2-succinyl-cyclohexa-2,4-diene-1-carboxylate + pyruvate [RHEA:25597]
Step 4 of 7: o-succinylbenzoate synthase (EC 4.2.1.113). Genes: menC (BDD26_2574, A0A3D9UEP7)
  (1R,6R)-6-hydroxy-2-succinyl-cyclohexa-2,4-diene-1-carboxylate = 2-succinylbenzoate + H2O [RHEA:10196]
Step 6 of 7: 1,4-dihydroxy-2-naphthoyl-CoA synthase (EC 4.1.3.36). Genes: menB (BDD26_2573, A0A3D9UM91)
  2-succinylbenzoyl-CoA + H(+) = 1,4-dihydroxy-2-naphthoyl-CoA + H2O [RHEA:26562]
